Valine, leucine and isoleucine biosynthesis in unclassified Sutterellaceae (metagenomic species pangenome msp_0937)
Subsystem of Gut microbiome atlas model msp_0937, a genome-scale metabolic model of unclassified Sutterellaceae (metagenomic species pangenome msp_0937). It holds 13 reactions.
The model file names no subsystems; reactions are grouped by the subsystem or pathway that their identifiers have in BiGG, VMH, KEGG or MetaCyc, so a group may be only a fragment of its pathway.

1. rxn00735, EC 1.1.1.85
   NADH + CO2 + 2-Oxobutyrate <=> NAD + D-erythro-3-Methylmalate  (cytosol)

2. rxn02751
   H2O + Citraconate <=> D-erythro-3-Methylmalate  (cytosol)

3. L-Valine:pyruvate aminotransferase, EC 2.6.1.66
   Pyruvate + L-Valine <=> L-Alanine + 3-Methyl-2-oxobutanoate  (cytosol)

4. 3-Carboxy-3-hydroxy-4-methylpentanoate 3-methyl-2-oxobutanoate-lyase, EC 2.3.3.13, 4.1.3.12
   H2O + Acetyl-CoA + 3-Methyl-2-oxobutanoate => CoA + H+ + 2-Isopropylmalate  (cytosol)

5. 2-Isopropylmalate hydro-lyase, EC 4.2.1.33
   2-Isopropylmalate <=> H2O + 2-Isopropylmaleate  (cytosol)

6. 3-Isopropylmalate hydro-lyase, EC 4.2.1.33
   3-Isopropylmalate <=> H2O + 2-Isopropylmaleate  (cytosol)

7. (R)-2-Methylmalate hydro-lyase, EC 4.2.1.35
   D-Citramalate <=> H2O + Citraconate  (cytosol)

8. 3-Isopropylmalate:NAD+ oxidoreductase, EC 1.1.1.85
   NAD + 3-Isopropylmalate <=> NADH + H+ + 2-isopropyl-3-oxosuccinate  (cytosol)

9. (R)-2,3-Dihydroxy-3-methylbutanoate:NADP+ oxidoreductase, EC 1.1.1.86
   NADPH + H+ + 2-Oxo-3-hydroxyisovalerate => NADP + 2,3-Dihydroxy-isovalerate  (cytosol)

10. 2-aceto-2-hydroxybutanoate synthase, EC 4.1.3.18
   Pyruvate + H+ + 2-Oxobutyrate => CO2 + 2-Aceto-2-hydroxybutanoate  (cytosol)

11. (S)-2-Aceto-2-hydroxybutanoate:NADP+ oxidoreductase (isomerizing), EC 1.1.1.86, 5.4.99.3
   2-Aceto-2-hydroxybutanoate <=> (R)-3-Hydroxy-3-methyl-2-oxopentanoate  (cytosol)

12. (R)-2,3-Dihydroxy-3-methylpentanoate:NADP+ oxidoreductase, EC 1.1.1.86
   NADPH + H+ + (R)-3-Hydroxy-3-methyl-2-oxopentanoate => NADP + 2,3-Dihydroxy-3-methylvalerate  (cytosol)

13. (R)-2,3-Dihydroxy-3-methylpentanoate hydro-lyase, EC 4.2.1.9
   2,3-Dihydroxy-3-methylvalerate => H2O + 3MOP  (cytosol)